# Carbapenem biosynthesis - Moritella marina
KEGG pathway mmaa00332
Organism: Moritella marina (Prokaryotes > Bacteria > other Gammaproteobacteria > Moritella)
The steps and any description are KEGG's general ones. This genome's genes are matched to them by orthology.
Only part of this genome's gene assignments is listed here.
Class: Metabolism > Biosynthesis of other secondary metabolites

Carbapenems are broad-spectrum beta-lactam antibiotics, which are often considered as the antibiotics of last resort. A naturally occurring carbapenem, thienamycin, was first discovered in Streptomyces cattleya. This diagram shows how a simple carbapenem, carbapenem-3-carboxylate, is synthesized from malonyl-CoA and pyrroline-5-carboxylate. For structurally complex carbapenems, such as thienamycin, olivanic acid, epi-thienamycin and carbapenems of the OA-6129 group, uncertainty remains about the mechanism and timing for the inversion of the C-5 carbapenam bridgehead, the desaturation of the C-2/C-3 bond and the attachment of the C-2 and C-6 side chains.

Reactions
* L-Glutamate => L-Glutamyl 5-phosphate. ATP + L-Glutamate <=> ADP + L-Glutamyl 5-phosphate (R00239, EC 2.7.2.11). Catalysed by glutamate 5-kinase: proB (FR932_14730).
* L-Glutamyl 5-phosphate => L-Glutamate 5-semialdehyde. L-Glutamate 5-semialdehyde + Orthophosphate + NADP+ <=> L-Glutamyl 5-phosphate + NADPH + H+ (R03313, EC 1.2.1.41). Catalysed by glutamate-5-semialdehyde dehydrogenase: FR932_14725.
